One subsystem of 2781599.3 (emmamglass/ProbioticsAndWomensHealth), a genome-scale metabolic model of Streptococcus oriscaviae: 18 reactions and 25 genes.
The model file names no subsystems; reactions are grouped by the subsystem or pathway that their identifiers have in BiGG, VMH, KEGG or MetaCyc, so a group may be only a fragment of its pathway.
Gene identifiers with a prefix, such as svi:Svir_18020, appear to be sequence matches in KEGG and can belong to other species.

1. Ribokinase, EC 2.7.1.15
   D-Ribose + ATP <-> ADP + H+ + ribose-5-phosphate  (cytosol)
   Genes: svi:Svir_18020 or cfq:C2U38_13425 or mbj:KQ51_01759

2. 5-phosphoribose isomerase, EC 5.3.1.6
   ribose-5-phosphate <-> D-Ribulose5-phosphate  (cytosol)
   Genes: sde:Sde_0612 or gac:GACE_1551 or xhy:FZ025_07835 or ssut:TL13_1259

3. Erythrose-4-Phosphate Epimerase, EC 5.1.3.1
   D-Ribulose5-phosphate <-> D-Xylulose5-phosphate  (cytosol)
   Genes: sst:SSUST3_1851

4. Transketolase, EC 2.2.1.1
   D-Xylulose5-phosphate + alpha-D-Ribose 5-phosphate <-> Sedoheptulose7-phosphate + Glyceraldehyde3-phosphate  (cytosol)
   Genes: apv:Apar_0129 or sst:SSUST3_1898

5. 2-Deoxy-D-Ribose-5-Phosphate Acetaldehyde-Lyase (D-Glyceraldehyde-3-Phosphate-Forming), EC 4.1.2.4
   deoxyribose-5-phosphate <-> Glyceraldehyde3-phosphate + Acetaldehyde  (cytosol)
   Genes: ssw:SSGZ1_0956

6. 2-Dehydro-3-Deoxy-D-Gluconate-6-Phosphate D-Glyceraldehyde-3-Phosphate-Lyase, EC 4.1.2.-, 4.1.2.14
   2-Keto-3-deoxy-6-phosphogluconate <-> Pyruvate + Glyceraldehyde3-phosphate  (cytosol)
   Genes: srq:SR187_3340

7. D-Fructose 6-phosphate:D-glyceraldehyde-3-phosphate glycolaldehyde transferase, EC 2.2.1.1
   D-Xylulose5-phosphate + D-Erythrose4-phosphate <-> Glyceraldehyde3-phosphate + 6-O-phosphonato-beta-D-fructofuranose  (cytosol)
   Genes: apv:Apar_0129 or sst:SSUST3_1898

8. Phosphogluconate Dehydrogenase (Decarboxylating), EC 1.1.1.351, 1.1.1.44
   NADP + 6-Phospho-D-gluconate <-> NADPH + CO2 + D-Ribulose5-phosphate  (cytosol)
   Genes: snu:SPNA45_01674 or sst:SSUST3_1575

9. 5-phosphoribose pyrophosphorylase, EC 2.7.6.1
   ATP + ribose-5-phosphate <-> AMP + H+ + PRPP  (cytosol)
   Genes: ssb:SSUBM407_0020 or sst:SSUST3_1092

10. 6-phosphoglucose dehydrogenase, EC 1.1.1.49
   NADP + beta-D-Glucose 6-phosphate <-> NADPH + H+ + 6-phospho-D-glucono-1-5-lactone  (cytosol)
   Genes: ssut:TL13_0782

11. 6-Phosphogluconolactonase, EC 3.1.1.31
   6-phospho-D-glucono-1-5-lactone + H2O <-> 6-Phospho-D-gluconate + H+  (cytosol)
   Genes: ssut:TL13_1308 or scc:Spico_0154

12. Phosphoglucomutase, EC 5.4.2.2, 5.4.2.7
   Ribose 1-phosphate <-> alpha-D-Ribose 5-phosphate  (cytosol)
   Genes: salx:SALLE_v1c03860 or ssq:SSUD9_1459 or ssut:TL13_1096

13. 2-Deoxy-D-ribose 1-phosphate 1,5-phosphomutase, EC 5.4.2.7
   deoxyribose-1-phosphate <-> deoxyribose-5-phosphate  (cytosol)
   Genes: ssq:SSUD9_1459

14. Deoxyribokinase, EC 2.7.1.15
   deoxyribose-5-phosphate + ADP + H+ <-> Thyminose + ATP  (cytosol)
   Genes: svi:Svir_18020 or cfq:C2U38_13425 or mbj:KQ51_01759

15. ATP:2-dehydro-3-deoxy-D-gluconate 6-phosphotransferase, EC 2.7.1.45
   ATP + 2-keto-3-deoxygluconate <-> 2-Dehydro-3-deoxy-D-galactonate 6-phosphate + ADP + H+  (cytosol)
   Genes: srq:SR187_3335

16. ATP:(R)-glycerate 2-phosphotransferase, EC 2.7.1.-, 2.7.1.165, 2.7.1.31
   Glycerate + ATP <-> ADP + H+ + 2-Phospho-D-glycerate  (cytosol)
   Genes: srq:SR187_6615

17. beta-D-Glucose:NADP+ 1-oxoreductase, EC 1.1.1.119, 1.1.1.47
   NADP + beta-D-Glucose <-> Gluconolactone + NADPH + H+  (cytosol)
   Genes: boj:CBF45_02215

18. beta-D-Glucose:NAD+ 1-oxoreductase, EC 1.1.1.118, 1.1.1.47
   NAD + beta-D-Glucose <-> NADH + H+ + Gluconolactone  (cytosol)
   Genes: boj:CBF45_02215

Subsystem: Pentose phosphate pathway